XMP biosynthesis via de novo pathway in Micromonospora carbonacea

Class: Purine metabolism. Proteins placed by automatic annotation (unreviewed entries).

Sub-pathway: XMP from IMP
Step 1 of 1: IMP dehydrogenase (EC 1.1.1.205). Genes: guaB (GA0070563_101558, A0A1C4UJP1)
  IMP + NAD(+) + H2O = XMP + NADH + H(+) [RHEA:11708]
